Isopentenyl diphosphate biosynthesis via DXP pathway in Waddlia chondrophila WSU 86-1044

Class: Isoprenoid biosynthesis. Proteins placed by automatic annotation (unreviewed entries).

Sub-pathway: isopentenyl diphosphate from 1-deoxy-D-xylulose 5-phosphate
Step 4 of 6: 2-C-methyl-D-erythritol 2,4-cyclodiphosphate synthase (EC 4.6.1.12). Genes: ispF (wcw_0321, D6YU84)
  4-CDP-2-C-methyl-D-erythritol 2-phosphate = 2-C-methyl-D-erythritol 2,4-cyclic diphosphate + CMP [RHEA:23864]
